Organism: Stenotrophomonas humi. Proteins placed by automatic annotation (unreviewed entries).

Sub-pathway: glycine from L-serine
Step 1 of 1: glycine hydroxymethyltransferase (EC 2.1.2.1). Genes: glyA (ABB26_01330, A0A0R0CJ82)
  (6R)-5,10-methylene-5,6,7,8-tetrahydrofolate + glycine + H2O = (6S)-5,6,7,8-tetrahydrofolate + L-serine [RHEA:15481]

Pathway: glycine biosynthesis (amino-acid biosynthesis) in Stenotrophomonas humi.
